Regulon: Potri.007G012100 targets
Species: Populus trichocarpa
Database: PlantRegMap
Method: promoter scan with the factor's binding motif, no further support

Genes with the motif in their promoter (643):
Potri.017G082600, Potri.008G079100, Potri.001G334700, Potri.T093400, Potri.003G196900, Potri.005G203800, Potri.002G001800, Potri.003G193700, Potri.009G018700, Potri.007G059500, Potri.018G000700, Potri.002G108100, Potri.002G107100, Potri.019G056600, Potri.004G091900, Potri.001G370100, Potri.006G058800, Potri.008G217500, Potri.013G078600, Potri.014G055800, Potri.016G075600, Potri.010G157000, Potri.014G011600, Potri.001G389200, Potri.002G144200,
Potri.013G043100, Potri.008G142800, Potri.006G275200, Potri.006G159800, Potri.013G126100, Potri.007G122800, Potri.005G073300, Potri.002G258800, Potri.001G380200, Potri.016G123600, Potri.T071900, Potri.016G076200, Potri.008G028700, Potri.012G086900, Potri.017G065400, Potri.011G081800, Potri.001G053300, Potri.008G126000, Potri.008G056700, Potri.014G011800, Potri.015G058100, Potri.019G066400, Potri.004G168300, Potri.010G236600, Potri.001G351100,
Potri.006G158400, Potri.010G013800, Potri.013G146400, Potri.001G063300, Potri.017G113600, Potri.007G142500, Potri.017G097100, Potri.012G103300, Potri.006G206200, Potri.008G002000, Potri.018G084900, Potri.006G147900, Potri.T015800, Potri.001G120900, Potri.019G091600, Potri.T008300, Potri.018G122600, Potri.006G180300, Potri.003G072300, Potri.018G148400, Potri.001G038700, Potri.012G065000, Potri.006G187500, Potri.001G456400, Potri.001G464400,
Potri.002G150200, Potri.002G140200, Potri.013G010000, Potri.010G109000, Potri.017G043200, Potri.008G082500, Potri.006G231000, Potri.001G166600, Potri.001G224700, Potri.003G167300, Potri.014G172100, Potri.003G046400, Potri.002G223100, Potri.008G214300, Potri.002G018800, Potri.006G087600, Potri.001G258500, Potri.T089500, Potri.005G082800, Potri.004G141700, Potri.010G234700, Potri.014G036800, Potri.019G125500, Potri.005G159100, Potri.012G042000,
Potri.001G171600, Potri.005G220900, Potri.004G061100, Potri.001G062300, Potri.019G034400, Potri.015G058400, Potri.001G019500, Potri.T147000, Potri.003G041600, Potri.010G226200, Potri.001G185900, Potri.011G082400, Potri.001G040500, Potri.001G316700, Potri.001G069500, Potri.011G027400, Potri.003G135800, Potri.005G248100, Potri.001G259000, Potri.014G084800, Potri.006G206100, Potri.005G193400, Potri.002G254100, Potri.001G258900, Potri.006G031000,
Potri.016G110500, Potri.T172200, Potri.T130700, Potri.001G458500, Potri.001G102400, Potri.015G061300, Potri.002G197000, Potri.006G246100, Potri.010G106300, Potri.005G252500, Potri.003G219900, Potri.012G125700, Potri.002G261200, Potri.009G047500, Potri.006G245600, Potri.010G246900, Potri.013G017800, Potri.003G092700, Potri.014G096500, Potri.008G158500, Potri.006G157100, Potri.002G246600, Potri.006G055100, Potri.013G123800, Potri.003G012900,
Potri.006G148100, Potri.001G103000, Potri.008G198300, Potri.011G081900, Potri.008G188500, Potri.001G246200, Potri.013G030900, Potri.T098200, Potri.016G033600, Potri.008G028000, Potri.001G061200, Potri.001G073100, Potri.016G120200, Potri.002G199300, Potri.005G212500, Potri.006G254400, Potri.002G230900, Potri.010G039200, Potri.005G251200, Potri.001G458300, Potri.008G124500, Potri.004G144600, Potri.007G072300, Potri.012G003000, Potri.001G371500,
Potri.018G151400, Potri.003G079700, Potri.002G225900, Potri.010G225900, Potri.010G092200, Potri.004G031500, Potri.018G115600, Potri.006G037100, Potri.001G123800, Potri.009G167800, Potri.006G128800, Potri.002G073300, Potri.009G003500, Potri.003G155000, Potri.017G033600, Potri.004G218900, Potri.013G101200, Potri.006G243300, Potri.001G463000, Potri.001G348000, Potri.006G059400, Potri.006G125900, Potri.018G013600, Potri.010G025600, Potri.016G125600,
Potri.014G007700, Potri.T094800, Potri.003G103900, Potri.012G000300, Potri.017G087100, Potri.003G047400, Potri.T024100, Potri.004G092500, Potri.001G398200, Potri.011G159000, Potri.001G264300, Potri.017G095500, Potri.011G064700, Potri.001G267900, Potri.008G179100, Potri.018G131100, Potri.001G354300, Potri.013G018800, Potri.001G336700, Potri.T067000, Potri.001G052000, Potri.003G144100, Potri.002G150100, Potri.004G088100, Potri.001G340000,
Potri.014G089300, Potri.008G064500, Potri.008G046900, Potri.014G081300, Potri.006G095400, Potri.017G143000, Potri.018G145900, Potri.018G052900, Potri.002G059000, Potri.016G135200, Potri.013G011100, Potri.001G231600, Potri.006G091800, Potri.003G129200, Potri.001G232200, Potri.017G149200, Potri.011G126000, Potri.T165800, Potri.001G052700, Potri.016G038100, Potri.010G210800, Potri.018G009000, Potri.005G199300, Potri.009G025100, Potri.001G306200,
Potri.010G068500, Potri.002G134200, Potri.003G175000, Potri.001G371600, Potri.001G037900, Potri.016G110200, Potri.001G209100, Potri.017G077700, Potri.008G007900, Potri.009G162400, Potri.004G058300, Potri.004G007000, Potri.008G021700, Potri.008G092500, Potri.009G075400, Potri.004G141900, Potri.009G015600, Potri.006G241500, Potri.008G002400, Potri.006G263800, Potri.015G078300, Potri.006G101900, Potri.005G112700, Potri.015G093300, Potri.T176700,
Potri.001G379200, Potri.006G098000, Potri.005G218200, Potri.017G071200, Potri.003G006500, Potri.002G169900, Potri.002G144100, Potri.006G277100, Potri.010G060300, Potri.003G039800, Potri.004G052300, Potri.014G006600, Potri.005G058700, Potri.004G165000, Potri.012G041700, Potri.017G019700, Potri.004G206300, Potri.005G119900, Potri.004G164600, Potri.007G119800, Potri.003G037200, Potri.007G143000, Potri.015G122400, Potri.014G129500, Potri.017G150000,
Potri.005G039100, Potri.001G384000, Potri.010G064700, Potri.014G155400, Potri.019G121600, Potri.010G150300, Potri.004G130200, Potri.017G095300, Potri.002G073200, Potri.006G168200, Potri.008G192100, Potri.018G148000, Potri.T032100, Potri.002G246100, Potri.T169700, Potri.005G057500, Potri.019G082800, Potri.010G230700, Potri.002G206700, Potri.008G148300, Potri.001G401700, Potri.008G070100, Potri.015G034500, Potri.009G068400, Potri.004G000500,
Potri.008G106900, Potri.012G041900, Potri.009G024600, Potri.016G103400, Potri.T139500, Potri.009G007200, Potri.014G115300, Potri.004G015900, Potri.005G035000, Potri.004G152800, Potri.006G121200, Potri.001G254700, Potri.009G016200, Potri.014G181800, Potri.001G203200, Potri.006G281300, Potri.018G062900, Potri.014G033300, Potri.004G164800, Potri.004G166500, Potri.007G117900, Potri.006G253800, Potri.003G208400, Potri.010G056000, Potri.T097000,
Potri.001G345000, Potri.017G097400, Potri.T139300, Potri.003G001100, Potri.007G067200, Potri.002G121300, Potri.017G077800, Potri.005G240300, Potri.017G013600, Potri.006G180400, Potri.006G251400, Potri.T148700, Potri.009G163600, Potri.017G098000, Potri.002G231000, Potri.011G014000, Potri.002G208300, Potri.007G118000, Potri.003G188300, Potri.008G151800, Potri.005G131200, Potri.010G071900, Potri.018G050900, Potri.001G471500, Potri.010G143100,
Potri.005G002200, Potri.004G046200, Potri.008G191400, Potri.005G081700, Potri.005G058300, Potri.005G113900, Potri.019G061600, Potri.006G217800, Potri.013G054600, Potri.001G382500, Potri.005G213300, Potri.004G143200, Potri.002G074800, Potri.016G112400, Potri.015G130600, Potri.015G005300, Potri.009G102400, Potri.008G057400, Potri.013G156500, Potri.005G199200, Potri.010G143000, Potri.001G127300, Potri.005G085600, Potri.015G018900, Potri.005G123700,
Potri.008G175600, Potri.006G254100, Potri.014G104200, Potri.006G173100, Potri.010G246300, Potri.T147600, Potri.005G073800, Potri.017G040200, Potri.016G011000, Potri.003G148000, Potri.010G249600, Potri.005G052600, Potri.010G141200, Potri.003G055500, Potri.017G012700, Potri.008G149200, Potri.001G039300, Potri.001G090300, Potri.006G157600, Potri.018G052300, Potri.005G099900, Potri.011G125400, Potri.011G118900, Potri.007G108900, Potri.005G117400,
Potri.006G065500, Potri.001G201500, Potri.018G125200, Potri.002G172700, Potri.T007800, Potri.019G092500, Potri.010G102800, Potri.004G097000, Potri.018G008600, Potri.009G170400, Potri.012G138900, Potri.014G075800, Potri.001G335300, Potri.010G038900, Potri.011G090500, Potri.007G129000, Potri.010G153200, Potri.003G060900, Potri.019G038100, Potri.017G057200, Potri.018G126300, Potri.014G010600, Potri.006G021400, Potri.019G031000, Potri.015G137200,
Potri.013G086300, Potri.016G080000, Potri.010G138500, Potri.001G234400, Potri.013G100600, Potri.009G102900, Potri.T061100, Potri.013G098800, Potri.018G102600, Potri.011G133200, Potri.010G072800, Potri.010G229500, Potri.009G064700, Potri.002G154600, Potri.015G011800, Potri.013G008100, Potri.010G253300, Potri.002G108800, Potri.004G114100, Potri.003G045900, Potri.001G272400, Potri.001G224600, Potri.004G212000, Potri.019G092300, Potri.010G158800,
Potri.010G195400, Potri.010G038100, Potri.001G010500, Potri.005G123800, Potri.006G029100, Potri.005G222700, Potri.014G008400, Potri.010G099600, Potri.008G071700, Potri.001G293400, Potri.019G062700, Potri.014G089500, Potri.016G049200, Potri.013G073100, Potri.007G094300, Potri.010G058300, Potri.011G103800, Potri.005G091900, Potri.003G167200, Potri.018G130600, Potri.014G107000, Potri.001G294400, Potri.009G021800, Potri.005G254000, Potri.014G118200,
Potri.004G124600, Potri.002G055000, Potri.012G085200, Potri.006G275300, Potri.002G246000, Potri.006G141400, Potri.005G107700, Potri.001G296000, Potri.013G075100, Potri.006G194600, Potri.009G042800, Potri.014G052100, Potri.017G033500, Potri.005G042200, Potri.012G091600, Potri.014G152700, Potri.003G212300, Potri.005G168200, Potri.015G015600, Potri.010G214200, Potri.014G007300, Potri.003G063500, Potri.015G138100, Potri.005G184200, Potri.006G076100,
Potri.017G075900, Potri.009G120000, Potri.006G045300, Potri.009G022800, Potri.013G153600, Potri.010G137600, Potri.011G080500, Potri.001G132200, Potri.011G078300, Potri.009G028200, Potri.006G264900, Potri.005G140100, Potri.012G061700, Potri.002G202300, Potri.009G092400, Potri.004G178000, Potri.002G150400, Potri.001G092900, Potri.014G181500, Potri.005G249000, Potri.002G001900, Potri.012G076900, Potri.005G161000, Potri.008G099300, Potri.001G237800,
Potri.008G188900, Potri.001G410500, Potri.005G251100, Potri.017G125500, Potri.008G007800, Potri.013G019800, Potri.014G013500, Potri.015G024400, Potri.001G391000, Potri.003G033500, Potri.006G234600, Potri.006G094100, Potri.018G119800, Potri.003G223200, Potri.002G035400, Potri.001G437900, Potri.T147900, Potri.001G219300, Potri.016G062100, Potri.007G132400, Potri.016G045300, Potri.004G001500, Potri.003G062000, Potri.009G022900, Potri.019G046500,
Potri.001G452000, Potri.002G043400, Potri.009G025400, Potri.004G018600, Potri.018G010000, Potri.002G127700, Potri.001G019800, Potri.008G196000, Potri.010G161100, Potri.010G009600, Potri.T094500, Potri.015G044500, Potri.002G172400, Potri.019G075600, Potri.017G101600, Potri.019G012500, Potri.003G018800, Potri.017G045500, Potri.007G003900, Potri.008G011100, Potri.019G005300, Potri.013G010900, Potri.002G246400, Potri.010G020700, Potri.004G206800,
Potri.013G135100, Potri.006G128200, Potri.011G107900, Potri.011G046500, Potri.001G216100, Potri.011G000100, Potri.015G098500, Potri.T102100, Potri.010G153500, Potri.T096800, Potri.004G207300, Potri.006G237600, Potri.003G125900, Potri.005G021000, Potri.006G281400, Potri.003G221900, Potri.003G043900, Potri.001G395700, Potri.003G067700, Potri.006G041200, Potri.008G079000, Potri.005G099800, Potri.017G128800, Potri.014G124300, Potri.011G141500,
Potri.001G073400, Potri.009G100600, Potri.005G100000, Potri.T062700, Potri.017G114100, Potri.017G001500, Potri.007G129100, Potri.006G150200, Potri.006G224500, Potri.006G017200, Potri.006G187100, Potri.017G148800, Potri.006G198700, Potri.T009000, Potri.T176600, Potri.T114100, Potri.008G197200, Potri.003G196300
